Cell wall organisation > cellulose > cellulose synthase complex (CSC)
Oropetium thomaeum, MapMan bin assignment (PLAZA 5.0)

Identifier: 21.1.1
Parent bin: Cell wall organisation > cellulose
Child terms with annotated genes: Cell wall organisation > cellulose > cellulose synthase complex (CSC) > CSC components (16); Cell wall organisation > cellulose > cellulose synthase complex (CSC) > CSC assembly (1); Cell wall organisation > cellulose > cellulose synthase complex (CSC) > CSC trafficking (3); Cell wall organisation > cellulose > cellulose synthase complex (CSC) > microtubule-dependent CSC insertion (6); Cell wall organisation > cellulose > cellulose synthase complex (CSC) > secondary cell wall CSC (1)

Cell wall organisation > cellulose > cellulose synthase complex (CSC) > CSC components (16):
Ot_Chr1_gn30624, Ot_Chr2_g17510, Ot_Chr2_gn32652, Ot_Chr2_gn33070, Ot_Chr3_gn33974, Ot_Chr3_gn34417, Ot_Chr4_g01215, Ot_Chr4_g07485, Ot_Chr4_g07944, Ot_Chr4_g24844, Ot_Chr5_g03095, Ot_Chr6_g12000, Ot_Chr7_gn37577, Ot_Chr7_gn37652, Ot_Chr7_gn37706, Ot_Chr9_gn39572

Cell wall organisation > cellulose > cellulose synthase complex (CSC) > CSC assembly (1):
Ot_Chr5_g05197

Cell wall organisation > cellulose > cellulose synthase complex (CSC) > CSC trafficking (3):
Ot_Chr2_g06668, Ot_Chr9_g13938, Ot_Chr6_g01624

Cell wall organisation > cellulose > cellulose synthase complex (CSC) > microtubule-dependent CSC insertion (6):
Ot_Chr2_gn32510, Ot_Chr1_gn31422, Ot_Chr1_g24902, Ot_Chr2_gn32210, Ot_Chr6_g08598, Ot_Chr1_g19286

Cell wall organisation > cellulose > cellulose synthase complex (CSC) > secondary cell wall CSC (1):
Ot_Chr9_g13680
